Polypeptide chain elongation in Ceratocystis fimbriata CBS 114723

Class: Protein biosynthesis. Proteins placed by automatic annotation (unreviewed entries).

Member. Genes: CEF3 (CFIMG_001422RA, A0A2C5XIG8)
  ATP + H2O = ADP + phosphate + H(+) [RHEA:13065]
Other members. Genes: mef1 (CFIMG_003605RA, A0A2C5XD65)
